# Ascorbate and aldarate metabolism - Labrenzia sp. THAF35
KEGG pathway labt00053
Organism: Labrenzia sp. THAF35 (Prokaryotes > Bacteria > Alphaproteobacteria > Labrenzia)
The steps and any description are KEGG's general ones. This genome's genes are matched to them by orthology.
Class: Metabolism > Carbohydrate metabolism

[UDP-GlcA/GalA biosynthesis, UDP-Glc => UDP-GlcA => UDP-GalA (module M00999, complete in this genome)]
Step 1: UDP-glucose => UDP-glucuronate. UDP-glucose + H2O + 2 NAD+ <=> UDP-glucuronate + 2 NADH + 2 H+ (R00286, EC 1.1.1.22). Catalysed by UDPglucose 6-dehydrogenase: tuaD (FIU93_27710).
Step 2: UDP-glucuronate <=> UDP-D-galacturonate (R01385, EC 5.1.3.6). Catalysed by UDP-glucuronate 4-epimerase: FIU93_26195.

[Further reactions]
beta-D-Glucuronoside => D-Glucuronate. H2O + beta-D-Glucuronoside <=> D-Glucuronate + Alcohol (R01478, EC 3.2.1.31). Catalysed by beta-glucuronidase: uidA (FIU93_09520).
L-Gulonate <=> L-Gulono-1,4-lactone. L-Gulono-1,4-lactone + H2O <=> L-Gulonate (R02933, EC 3.1.1.17). Catalysed by gluconolactonase: gnl (FIU93_29105).
L-Galactose => L-Galactono-1,4-lactone. L-Galactose + NAD+ <=> L-Galactono-1,4-lactone + NADH + H+ (R07675, EC 1.1.1.122). Catalysed by D-threo-aldose 1-dehydrogenase: pld1 (FIU93_25405), pld2 (FIU93_29135).
D-Glucuronolactone <=> D-Glucarate. D-Glucuronolactone + NAD+ + 2 H2O <=> D-Glucarate + NADH + H+ (R02957, EC 1.2.1.3). Catalysed by aldehyde dehydrogenase (NAD+): gbsA2 (FIU93_09255), ald2 (FIU93_16680), betB3 (FIU93_25300), gbsA3 (FIU93_28555).
2,5-Dioxopentanoate <=> 2-Oxoglutarate. 2,5-Dioxopentanoate + NADP+ + H2O <=> 2-Oxoglutarate + NADPH + H+ (R00264, EC 1.2.1.26, 1.2.1.3). Catalysed by aldehyde dehydrogenase (NAD+): gbsA2, ald2, betB3, gbsA3; 2,5-dioxopentanoate dehydrogenase: FIU93_26810.
L-Lyxonate => 2-Dehydro-3-deoxy-L-arabinonate. L-Lyxonate <=> 2-Dehydro-3-deoxy-L-arabinonate + H2O (R12761, EC 4.2.1.176). Catalysed by L-lyxonate dehydratase: rhmD (FIU93_16600).
2-Dehydro-3-deoxy-L-arabinonate <=> 2,5-Dioxopentanoate. 2-Dehydro-3-deoxy-L-arabinonate <=> 2,5-Dioxopentanoate + H2O (R02278, EC 4.2.1.43). Catalysed by 2-keto-3-deoxy-L-arabinonate dehydratase: araD1 (FIU93_14080), araD2 (FIU93_16605).
L-Arabinonate <=> 2-Dehydro-3-deoxy-L-arabinonate. L-Arabinonate <=> 2-Dehydro-3-deoxy-L-arabinonate + H2O (R02522, EC 4.2.1.25). Catalysed by L-arabonate dehydrase: araC3 (FIU93_26820).
3-Dehydro-L-gulonate => 3-Dehydro-L-gulonate 6-phosphate. 3-Dehydro-L-gulonate + ATP <=> 3-Dehydro-L-gulonate 6-phosphate + ADP (R07127, EC 2.7.1.53). Catalysed by L-xylulokinase: lyx (FIU93_09765).

[Modules complete in this genome]
UDP-GlcA/GalA biosynthesis, UDP-Glc => UDP-GlcA => UDP-GalA (M00999)
